Metabolic network seed_Seed300852_3 of Thermus thermophilus (strain ATCC 27634 / DSM 579 / HB8): one group of reactions.

- 2,5-Dihydro-5-oxofuran-2-acetate lyase (decyclizing) (rxn02782): cis,cis-muconate + H(+) <=> (S)-muconolactone [cytoplasm]. Genes: peg.1233

Group: Isomerases: intramolecular lyases (EC 5.5)
